# Vesicle trafficking > post-Golgi trafficking > clathrin coated vesicle (CCV) machinery > AP-5 cargo adaptor complex

Organism: Salvia bowleyana
Source: MapMan bin assignment (PLAZA 5.0)

Vesicle trafficking > post-Golgi trafficking > clathrin coated vesicle (CCV) machinery > AP-5 cargo adaptor complex > large subunit beta (AP5B) (1):
- SalBow2G3529

Identifier: 22.3.1.6
Parent bin: Vesicle trafficking > post-Golgi trafficking > clathrin coated vesicle (CCV) machinery
Child terms with annotated genes: Vesicle trafficking > post-Golgi trafficking > clathrin coated vesicle (CCV) machinery > AP-5 cargo adaptor complex > large subunit beta (AP5B) (1)
